Nitrogen metabolism in Arachidicoccus rhizosphaerae Vu 144
Subsystem of EMBL GEMs Arachidicoccus rhizosphaerae Vu 144, a genome-scale metabolic model of Arachidicoccus rhizosphaerae Vu 144. It holds 8 reactions and 6 genes.
The model file names no subsystems; reactions are grouped by the subsystem or pathway that their identifiers have in BiGG, VMH, KEGG or MetaCyc, so a group may be only a fragment of its pathway.

- Allantoin + H2O => Allantoate + H+ in the cytosol. Allantoinase (EC 3.5.2.5), encoded by WP_091395266.1.
- CO2 + 5,10-Methylenetetrahydrofolate + NADH + Ammonium => Glycine + NAD+ + 5,6,7,8-Tetrahydrofolate in the cytosol. GLYCL 2 (EC 2.1.2.10), encoded by WP_091392274.1.
- CO2 + H2O <=> Carbonic acid in the cytosol. Carboxylic acid dissociation, encoded by WP_091400958.1 or WP_091400960.1.
- 2 H+ + Nitrate + 2 Reduced ferredoxin => H2O + Nitrite + 2 Oxidized ferredoxin in the cytosol. Ferredoxin-nitrate reductase (EC 1.7.7.2), encoded by WP_091393476.1.
- Menaquinol 8 [cytosol] + 2 Nitric oxide [periplasm] => Menaquinone 8 [cytosol] + H2O [periplasm] + Nitrous oxide [periplasm]. Nitric Oxide reductase (cytochrome b) periplasmic, encoded by WP_091401098.1.
- 3 Ubiquinol-8 [cytosol] + 2 H+ [periplasm] + Nitrite [periplasm] => 3 Ubiquinone-8 [cytosol] + 2 H2O [periplasm] + Ammonium [periplasm]. Nitrite Reductase (Ubiquinole-8, periplasm), no gene assigned.
- 3 Menaquinol 8 [cytosol] + 2 H+ [periplasm] + Nitrite [periplasm] => 3 Menaquinone 8 [cytosol] + 2 H2O [periplasm] + Ammonium [periplasm]. Nitrite Reductase (Menaquinole-8, periplasm), no gene assigned.
- 2 H+ + H2O + (-)-Ureidoglycolate => CO2 + Glyoxylate + 2 Ammonium in the cytosol. Ureidoglycolate hydrolase (EC 3.5.3.19), no gene assigned.

Genes: WP_091395266.1, WP_091392274.1, WP_091400958.1, WP_091400960.1, WP_091393476.1, WP_091401098.1